Receptor: AVPR2
Organism: Canis lupus familiaris
Protein name: Vasopressin V2 receptor

Ligands in cell-cell communication lists:
1. AVP: listed by ConnectomeDB2025; inferred from the human pair; PMID 10519430, 10780976, 11012895, 12446593, 15084136, 16158071, 7774575, 9264324, 9322919, 9459574, 9864265, 9884074
2. OXT: listed by ConnectomeDB2025; inferred from the human pair; PMID 9884074